AGORA2 Actinomyces ihuae DSM 100538: Beta-alanine metabolism
Organism: Actinomyces ihuae DSM 100538
4 reactions and 2 genes.

1. Aminobutyraldehyde Dehydrogenase (ABUTD), EC 1.2.1.-, 1.2.1.19, 1.2.1.3
   4-Aminobutanal + H2O + NAD+ -> 4-Aminobutanoate + 2 H+ + NADH  (cytosol)
   Genes: GCF_001457875__.RAST.CDS.1553

2. 4-Aminobutyraldehyde:nad[c]+ oxidoreductase (ABUTR), EC 1.2.1.3
   4-Aminobutanal + H2O + NADP+ <-> 4-Aminobutanoate + 2 H+ + NADPH  (cytosol)
   Genes: GCF_001457875__.RAST.CDS.1553

3. Aspartate 1-Decarboxylase (ASP1DC), EC 4.1.1.11, 4.1.1.15
   L-aspartate + H+ -> beta-alanine + CO2  (cytosol)
   Genes: GCF_001457875__.RAST.CDS.1413

4. Beta-Aminopropion Aldehyde:NAD+ Oxidoreductase (BAMPPALDOX)
   beta-Aminopropion aldehyde + H2O + NAD+ -> beta-alanine + 2 H+ + NADH  (cytosol)
   Genes: GCF_001457875__.RAST.CDS.1553

Genes: GCF_001457875__.RAST.CDS.1553, GCF_001457875__.RAST.CDS.1413